# Steroid biosynthesis - Paraburkholderia tropica
KEGG pathway ptro00100
Organism: Paraburkholderia tropica (Prokaryotes > Bacteria > Betaproteobacteria > Paraburkholderia)
The steps and any description are KEGG's general ones. This genome's genes are matched to them by orthology.
Class: Metabolism > Lipid metabolism

Reactions
  trans,trans-Farnesyl diphosphate => Presqualene diphosphate. 2 trans,trans-Farnesyl diphosphate <=> Diphosphate + Presqualene diphosphate (R00702, EC 2.5.1.21). Catalysed by farnesyl-diphosphate farnesyltransferase: G5S35_17240.
  Presqualene diphosphate => Squalene. Presqualene diphosphate + NADPH + H+ <=> Diphosphate + Squalene + NADP+ (R02872, EC 2.5.1.21). Catalysed by farnesyl-diphosphate farnesyltransferase: G5S35_17240.

Compounds on the reference map, across all species
Cholesterol; trans,trans-Farnesyl diphosphate; Squalene; (S)-2,3-Epoxysqualene; 7-Dehydrocholesterol; Lathosterol; Calcidiol; Calcitriol; Ergosterol; Lanosterol; beta-Sitosterol; Campesterol; Desmosterol; Cycloartenol; Obtusifoliol; Cycloeucalenol; Cholesterol ester; Presqualene diphosphate; 5alpha-Cholest-8-en-3beta-ol; Fecosterol; 4alpha-Methylzymosterol; 7-Dehydrodesmosterol; 14-Demethyllanosterol; 24,25-Dihydrolanosterol; Zymosterol; 5alpha-Cholesta-7,24-dien-3beta-ol; Ergosta-5,7,22,24(28)-tetraen-3beta-ol; Vitamin D2; Stigmasterol; Vitamin D3; Secalciferol; Brassicasterol; Isofucosterol; 24-Methylidenecycloartanol; 4,4-Dimethyl-5alpha-cholesta-8,14,24-trien-3beta-ol; 4alpha-Methyl-5alpha-ergosta-8,14,24(28)-trien-3beta-ol; 24-Methylenelophenol; 24-Ethylidenelophenol; 4alpha-Methylfecosterol; Episterol; 5-Dehydroepisterol; 24-Methylenecholesterol; Delta7-Avenasterol; 5-Dehydroavenasterol; 4alpha-Methylzymosterol-4-carboxylate; 3-Keto-4-methylzymosterol; 4,4-Dimethyl-5alpha-cholesta-8-en-3beta-ol; Calcitetrol; 24-epi-Campesterol; 4alpha-Carboxy-5alpha-cholesta-8,24-dien-3beta-ol; 3beta-Hydroxy-4beta,14alpha-dimethyl-9beta,19-cyclo-5alpha-ergost-24(24(1))-en-4alpha-carboxylate; 3beta-Hydroxyergosta-7,24(24(1))-dien-4alpha-carboxylate; 4alpha-Carboxy-stigmasta-7,24(24(1))-dien-3beta-ol; Cycloeucalenone; Episterone; Avenastenone; Zymosterone

Related pathways
  Terpenoid backbone biosynthesis; Steroid degradation
